Organism: Mediterraneibacter gnavus CC55_001C. Proteins placed by automatic annotation (unreviewed entries).

Member: dTDP-4-dehydrorhamnose 3,5-epimerase (EC 5.1.3.13). Genes: HMPREF1201_00720 (A0A829NMK6)
  dTDP-4-dehydro-6-deoxy-alpha-D-glucose = dTDP-4-dehydro-beta-L-rhamnose [RHEA:16969]
Other members. Genes: HMPREF1201_00713 (A0A829NX02)

Pathway: dTDP-L-rhamnose biosynthesis (carbohydrate biosynthesis) in Mediterraneibacter gnavus CC55_001C.
